Trehalose biosynthesis in Hymenobacter lutimineralis

Class: Glycan biosynthesis. Proteins placed by automatic annotation (unreviewed entries).

Member: alpha,alpha-trehalose-phosphate synthase (UDP-forming) (EC 2.4.1.15). Genes: FY528_01705 (A0A5D6VGG6)
  D-glucose 6-phosphate + UDP-alpha-D-glucose = alpha,alpha-trehalose 6-phosphate + UDP + H(+) [RHEA:18889]
